Organism: Rhodanobacter denitrificans. Proteins placed by automatic annotation (unreviewed entries).

Sub-pathway: (R)-lactate from methylglyoxal
Step 2 of 2: hydroxyacylglutathione hydrolase (EC 3.1.2.6). Genes: gloB (R2APBS1_2260, M4NEY0), gloB (DEO45_03545, A0A368KI88)
  an S-(2-hydroxyacyl)glutathione + H2O = a 2-hydroxy carboxylate + glutathione + H(+) [RHEA:21864]

Pathway: methylglyoxal degradation (secondary metabolite metabolism) in Rhodanobacter denitrificans.
